# Penicillin and cephalosporin biosynthesis - Mesorhizobium japonicum MAFF 303099
KEGG pathway mlo00311
Organism: Mesorhizobium japonicum MAFF 303099 (Prokaryotes > Bacteria > Alphaproteobacteria > Mesorhizobium)
Projected from a reference pathway through KEGG orthologs, so not all of it need apply to this organism.
Class: Metabolism > Biosynthesis of other secondary metabolites

Penicillins (Penams) and cephalosporins (cephems) are beta-lactam antibiotics containing 6-aminopenicillanate (6-APA) and 7-aminocephalosporanate (7-ACA) nuclei, respectively. 6-APA and 7-ACA are key intermediates for a variety of semisynthetic penicillin and cephalosporin derivatives. Penicillins are produced only by fungi, while cephalosporins (including cephamycins) are produced by fungi and bacteria. Both antibiotics are synthesized from L-2-aminoadipate, L-cysteine and L-valine through a common pathway. It starts with the condensation of these three amino acids by the non-ribosomal peptide synthetase to form the tripeptide delta-(L-2-aminoadipyl)-L-cysteinyl-D-valine (ACV). The linear ACV tripeptide is then converted to bicyclic isopenicillin N by isopenicillin N synthase, in which the beta-lactam ring is formed. Isopenicillin N is the branch point of penicillin and cephalosporin pathways.

Reactions:
- Cephalosporin C => Deacetylcephalosporin C. Cephalosporin C + H2O <=> Deacetylcephalosporin C + Acetate (R03062, EC 3.1.1.41). Catalysed by cephalosporin-C deacetylase: mlr6993.

Other genes on the map:
- mll9373: acyl-CoA-6-aminopenicillanic acid acyltransferase [K19200]
